A KEGG organism pathway
Organism: Halomicronema hongdechloris (Prokaryotes > Bacteria > Cyanobacteriota > Halomicronema)
The steps and any description are KEGG's general ones. This genome's genes are matched to them by orthology.
Only part of this genome's gene assignments is listed here.

Reactions
- UDP-N-acetyl-alpha-D-glucosamine => UDP-3-O-(3-hydroxytetradecanoyl)-N-acetylglucosamine. (3R)-3-Hydroxytetradecanoyl-[acyl-carrier protein] + UDP-N-acetyl-alpha-D-glucosamine <=> Acyl-carrier protein + UDP-3-O-(3-hydroxytetradecanoyl)-N-acetylglucosamine (R04567, EC 2.3.1.129). Catalysed by UDP-N-acetylglucosamine acyltransferase: lpxA (XM38_018270), glmU_4 (XM38_042140).
- UDP-3-O-(3-hydroxytetradecanoyl)-N-acetylglucosamine => UDP-3-O-(3-hydroxytetradecanoyl)-D-glucosamine. UDP-3-O-(3-hydroxytetradecanoyl)-N-acetylglucosamine + H2O <=> UDP-3-O-(3-hydroxytetradecanoyl)-D-glucosamine + Acetate (R04587, EC 3.5.1.108). Catalysed by UDP-3-O-[3-hydroxymyristoyl] N-acetylglucosamine deacetylase: lpxC (XM38_018250).
- UDP-3-O-(3-hydroxytetradecanoyl)-D-glucosamine => UDP-2,3-bis(3-hydroxytetradecanoyl)glucosamine. UDP-3-O-(3-hydroxytetradecanoyl)-D-glucosamine + (3R)-3-Hydroxytetradecanoyl-[acyl-carrier protein] <=> UDP-2,3-bis(3-hydroxytetradecanoyl)glucosamine + Acyl-carrier protein (R04550, EC 2.3.1.191). Catalysed by UDP-3-O-[3-hydroxymyristoyl] glucosamine N-acyltransferase: XM38_031510.
- UDP-2,3-bis(3-hydroxytetradecanoyl)glucosamine + Lipid X => Lipid A disaccharide. UDP-2,3-bis(3-hydroxytetradecanoyl)glucosamine + Lipid X <=> UDP + Lipid A disaccharide (R04606, EC 2.4.1.182). Catalysed by lipid-A-disaccharide synthase: lpxB_1 (XM38_018280).

This pathway is Lipopolysaccharide biosynthesis - Halomicronema hongdechloris.
KEGG pathway hhg00540
Class: Metabolism > Glycan biosynthesis and metabolism
